XMP biosynthesis via de novo pathway in Litorilituus sediminis

Class: Purine metabolism. Proteins placed by automatic annotation (unreviewed entries).

Sub-pathway: XMP from IMP
Step 1 of 1: IMP dehydrogenase (EC 1.1.1.205). Genes: guaB (EMK97_08195, A0A4P6P2Y8)
  IMP + NAD(+) + H2O = XMP + NADH + H(+) [RHEA:11708]
